Target: Cwf19l1
Organism: Mus musculus (translated from human by orthology)
Evidence: text mining, prediction, high-throughput screens or automatic expansion of pathway diagrams; not curated as such by hand
Identifier: Q8CI33
Protein name: Pre-mRNA splicing factor CWF19L1

Text-mined or predicted regulation:
E2f4 (Transcription factor E2F4) regulates transcription of Cwf19l1 [HTRIdb, PAZAR, DoRothEA confidence D; PMID 17531812]
Transcription factors without a cited paper, each regulates transcription of Cwf19l1: Ctcf, Ets1, Fos, Gata3, Spi1, Stat1 [PAZAR, DoRothEA confidence D]